CTP biosynthesis via de novo pathway in Orientia tsutsugamushi str. Gilliam

Class: Pyrimidine metabolism. Proteins placed by automatic annotation (unreviewed entries).

Sub-pathway: UDP from UMP (UMPK route)
Step 1 of 1: UMP kinase (EC 2.7.4.22). Genes: pyrH (GILLIAM_02705, A0A0F3MEY7)
  UMP + ATP = UDP + ADP [RHEA:24400]
